Organism: Brassica rapa
Source: MapMan bin assignment (PLAZA 5.0)

Genes assigned to this bin (8):
BraA07t28758Z, BraA01t01145Z, BraA01t04115Z, BraA03t14318Z, BraA05t20023Z, BraA05t22484Z, BraA02t07441Z, BraA09t39074Z

MapMan bin: Nucleotide metabolism > pyrimidines > de novo biosynthesis > CTP synthetase
Identifier: 6.2.1.6
Parent bin: Nucleotide metabolism > pyrimidines > de novo biosynthesis
